Upstream protein: Sele
Organism: Rattus norvegicus (translated from human by orthology)
Modification: phosphorylation
Evidence: text mining, prediction, high-throughput screens or automatic expansion of pathway diagrams; not curated as such by hand; the effect may be indirect

Proteins and sites reported downstream:
- Ptk2: Tyr397 [REACH; PMID 27220365]